# Protein homeostasis > proteolysis > metallopeptidase activities > M16-class metallopeptidase activities > peptidase (Nardilysin-like)

Organism: Physcomitrium patens
Source: MapMan bin assignment (MapMan store resource 542)

Genes assigned to this bin (7):
pp3c5_8950v3.1 pp3c14_4240v3.1 pp3c5_6610v3.1 pp3c1_4220v3.1 pp3c10_5860v3.1 pp3c14_4243v3.1 pp3c16_8340v3.1

Identifier: 19.4.5.4.2
Parent bin: Protein homeostasis > proteolysis > metallopeptidase activities > M16-class metallopeptidase activities
